Organism: Alicycliphilus denitrificans K601. Proteins placed by automatic annotation (unreviewed entries).

Sub-pathway: L-homocysteine from S-adenosyl-L-homocysteine
Step 1 of 1: adenosylhomocysteinase (EC 3.13.2.1). Genes: ahcY (Alide2_0657, F4G642)
  S-adenosyl-L-homocysteine + H2O = L-homocysteine + adenosine [RHEA:21708]

Pathway: L-homocysteine biosynthesis (amino-acid biosynthesis) in Alicycliphilus denitrificans K601.
